Regulon: Lj5g3v1698980 targets
Species: Lotus japonicus
Database: PlantRegMap
Method: promoter scan with the factor's binding motif, no further support

Genes with the motif in their promoter (1068):
Lj0g3v0000169, Lj0g3v0000179, Lj0g3v0002619, Lj0g3v0002649, Lj0g3v0003519, Lj0g3v0005049, Lj0g3v0005069, Lj0g3v0006329, Lj0g3v0008919, Lj0g3v0009169, Lj0g3v0010179, Lj0g3v0011179, Lj0g3v0011189, Lj0g3v0011249, Lj0g3v0011439, Lj0g3v0013049, Lj0g3v0013719, Lj0g3v0014499, Lj0g3v0015159, Lj0g3v0015199, Lj0g3v0015519, Lj0g3v0017069, Lj0g3v0017469, Lj0g3v0017799, Lj0g3v0017809,
Lj0g3v0017839, Lj0g3v0018449, Lj0g3v0018849, Lj0g3v0019079, Lj0g3v0019479, Lj0g3v0019829, Lj0g3v0020509, Lj0g3v0021849, Lj0g3v0022019, Lj0g3v0024609, Lj0g3v0026849, Lj0g3v0031199, Lj0g3v0031249, Lj0g3v0031269, Lj0g3v0031309, Lj0g3v0032679, Lj0g3v0032689, Lj0g3v0033439, Lj0g3v0033979, Lj0g3v0034519, Lj0g3v0034649, Lj0g3v0035299, Lj0g3v0035399, Lj0g3v0035409, Lj0g3v0036269,
Lj0g3v0036279, Lj0g3v0036629, Lj0g3v0037289, Lj0g3v0037329, Lj0g3v0037379, Lj0g3v0037559, Lj0g3v0040249, Lj0g3v0043229, Lj0g3v0043839, Lj0g3v0044699, Lj0g3v0045039, Lj0g3v0046719, Lj0g3v0047589, Lj0g3v0049239, Lj0g3v0049379, Lj0g3v0049439, Lj0g3v0050299, Lj0g3v0054539, Lj0g3v0055839, Lj0g3v0056279, Lj0g3v0056289, Lj0g3v0057649, Lj0g3v0058009, Lj0g3v0059099, Lj0g3v0059129,
Lj0g3v0059579, Lj0g3v0060639, Lj0g3v0060649, Lj0g3v0060689, Lj0g3v0061089, Lj0g3v0061899, Lj0g3v0062679, Lj0g3v0063129, Lj0g3v0063499, Lj0g3v0063879, Lj0g3v0064559, Lj0g3v0067459, Lj0g3v0067529, Lj0g3v0068219, Lj0g3v0068389, Lj0g3v0068409, Lj0g3v0068419, Lj0g3v0068439, Lj0g3v0068449, Lj0g3v0068459, Lj0g3v0069869, Lj0g3v0070709, Lj0g3v0071459, Lj0g3v0071939, Lj0g3v0072529,
Lj0g3v0073059, Lj0g3v0073409, Lj0g3v0074179, Lj0g3v0074249, Lj0g3v0074429, Lj0g3v0074859, Lj0g3v0075189, Lj0g3v0075799, Lj0g3v0076509, Lj0g3v0076609, Lj0g3v0076779, Lj0g3v0076789, Lj0g3v0078369, Lj0g3v0080019, Lj0g3v0080349, Lj0g3v0080409, Lj0g3v0080419, Lj0g3v0081459, Lj0g3v0082749, Lj0g3v0083739, Lj0g3v0083929, Lj0g3v0085079, Lj0g3v0085669, Lj0g3v0085939, Lj0g3v0088489,
Lj0g3v0088759, Lj0g3v0089339, Lj0g3v0091389, Lj0g3v0091839, Lj0g3v0092299, Lj0g3v0092349, Lj0g3v0092819, Lj0g3v0093559, Lj0g3v0094269, Lj0g3v0094279, Lj0g3v0094599, Lj0g3v0094839, Lj0g3v0095159, Lj0g3v0095319, Lj0g3v0096819, Lj0g3v0096899, Lj0g3v0097049, Lj0g3v0097309, Lj0g3v0097399, Lj0g3v0097679, Lj0g3v0097809, Lj0g3v0099119, Lj0g3v0101639, Lj0g3v0102119, Lj0g3v0103019,
Lj0g3v0105889, Lj0g3v0106209, Lj0g3v0106589, Lj0g3v0108149, Lj0g3v0108509, Lj0g3v0109629, Lj0g3v0110309, Lj0g3v0110969, Lj0g3v0111559, Lj0g3v0112249, Lj0g3v0112259, Lj0g3v0112899, Lj0g3v0112909, Lj0g3v0113329, Lj0g3v0115969, Lj0g3v0116899, Lj0g3v0117189, Lj0g3v0117599, Lj0g3v0120209, Lj0g3v0120379, Lj0g3v0120919, Lj0g3v0121199, Lj0g3v0124979, Lj0g3v0125019, Lj0g3v0125669,
Lj0g3v0125729, Lj0g3v0126429, Lj0g3v0127129, Lj0g3v0127399, Lj0g3v0127879, Lj0g3v0128899, Lj0g3v0129599, Lj0g3v0131399, Lj0g3v0131489, Lj0g3v0131539, Lj0g3v0132069, Lj0g3v0132499, Lj0g3v0134399, Lj0g3v0135839, Lj0g3v0136169, Lj0g3v0138039, Lj0g3v0138659, Lj0g3v0138669, Lj0g3v0139779, Lj0g3v0141689, Lj0g3v0141919, Lj0g3v0143749, Lj0g3v0144009, Lj0g3v0144819, Lj0g3v0144829,
Lj0g3v0144989, Lj0g3v0145809, Lj0g3v0145929, Lj0g3v0145939, Lj0g3v0147109, Lj0g3v0147749, Lj0g3v0148809, Lj0g3v0150909, Lj0g3v0151289, Lj0g3v0153089, Lj0g3v0154559, Lj0g3v0154879, Lj0g3v0155959, Lj0g3v0156919, Lj0g3v0157729, Lj0g3v0157739, Lj0g3v0157749, Lj0g3v0158019, Lj0g3v0159069, Lj0g3v0159929, Lj0g3v0161059, Lj0g3v0161539, Lj0g3v0162109, Lj0g3v0162329, Lj0g3v0163229,
Lj0g3v0163789, Lj0g3v0164089, Lj0g3v0164509, Lj0g3v0166139, Lj0g3v0167019, Lj0g3v0167029, Lj0g3v0167039, Lj0g3v0167189, Lj0g3v0167339, Lj0g3v0170099, Lj0g3v0171759, Lj0g3v0171769, Lj0g3v0173159, Lj0g3v0173549, Lj0g3v0173709, Lj0g3v0175179, Lj0g3v0175189, Lj0g3v0175609, Lj0g3v0175959, Lj0g3v0176349, Lj0g3v0176709, Lj0g3v0178449, Lj0g3v0178589, Lj0g3v0179449, Lj0g3v0179589,
Lj0g3v0180789, Lj0g3v0181899, Lj0g3v0183549, Lj0g3v0186789, Lj0g3v0186869, Lj0g3v0189169, Lj0g3v0189469, Lj0g3v0189489, Lj0g3v0189509, Lj0g3v0189519, Lj0g3v0189529, Lj0g3v0189539, Lj0g3v0189569, Lj0g3v0190459, Lj0g3v0191459, Lj0g3v0191539, Lj0g3v0191619, Lj0g3v0192719, Lj0g3v0194329, Lj0g3v0195019, Lj0g3v0196379, Lj0g3v0196389, Lj0g3v0196539, Lj0g3v0196599, Lj0g3v0198199,
Lj0g3v0198559, Lj0g3v0199299, Lj0g3v0199319, Lj0g3v0200299, Lj0g3v0202199, Lj0g3v0202339, Lj0g3v0202729, Lj0g3v0205359, Lj0g3v0206709, Lj0g3v0207149, Lj0g3v0207429, Lj0g3v0208339, Lj0g3v0208999, Lj0g3v0210589, Lj0g3v0210599, Lj0g3v0211389, Lj0g3v0211719, Lj0g3v0214709, Lj0g3v0216599, Lj0g3v0218469, Lj0g3v0218689, Lj0g3v0219209, Lj0g3v0220269, Lj0g3v0220699, Lj0g3v0221199,
Lj0g3v0222599, Lj0g3v0222609, Lj0g3v0224429, Lj0g3v0224469, Lj0g3v0227249, Lj0g3v0227749, Lj0g3v0228779, Lj0g3v0229059, Lj0g3v0229499, Lj0g3v0230569, Lj0g3v0230579, Lj0g3v0231199, Lj0g3v0232459, Lj0g3v0233889, Lj0g3v0234009.2, Lj0g3v0234819, Lj0g3v0235099, Lj0g3v0238069, Lj0g3v0238339, Lj0g3v0239979, Lj0g3v0239989, Lj0g3v0241549, Lj0g3v0242549, Lj0g3v0242739, Lj0g3v0243169,
Lj0g3v0243329, Lj0g3v0244159, Lj0g3v0245359, Lj0g3v0246379, Lj0g3v0246459, Lj0g3v0246979, Lj0g3v0246989, Lj0g3v0247159, Lj0g3v0247859, Lj0g3v0248689, Lj0g3v0250779, Lj0g3v0250969, Lj0g3v0251609, Lj0g3v0252259, Lj0g3v0252929, Lj0g3v0255719, Lj0g3v0255819, Lj0g3v0255879, Lj0g3v0256509, Lj0g3v0257679, Lj0g3v0258049, Lj0g3v0258359, Lj0g3v0258979, Lj0g3v0260499, Lj0g3v0262799,
Lj0g3v0262819, Lj0g3v0263029, Lj0g3v0263379, Lj0g3v0264109, Lj0g3v0264309, Lj0g3v0264499, Lj0g3v0265839, Lj0g3v0265859, Lj0g3v0266939, Lj0g3v0267719, Lj0g3v0267729, Lj0g3v0269399, Lj0g3v0269669, Lj0g3v0270909, Lj0g3v0271699, Lj0g3v0273559, Lj0g3v0273579, Lj0g3v0274009, Lj0g3v0274429, Lj0g3v0274459, Lj0g3v0274469, Lj0g3v0274719, Lj0g3v0274729, Lj0g3v0278419, Lj0g3v0278529,
Lj0g3v0278539, Lj0g3v0278949, Lj0g3v0279559, Lj0g3v0280549, Lj0g3v0280559, Lj0g3v0281309, Lj0g3v0282739, Lj0g3v0284709, Lj0g3v0285739, Lj0g3v0285909, Lj0g3v0288349, Lj1g3v0051000, Lj1g3v0052400, Lj1g3v0052550, Lj1g3v0052570, Lj1g3v0052580, Lj1g3v0052650, Lj1g3v0084910, Lj1g3v0114030, Lj1g3v0116580, Lj1g3v0116590, Lj1g3v0116610, Lj1g3v0116700, Lj1g3v0117760, Lj1g3v0128890,
Lj1g3v0162490, Lj1g3v0179940, Lj1g3v0203200, Lj1g3v0244490, Lj1g3v0244500, Lj1g3v0244640, Lj1g3v0244650, Lj1g3v0244700, Lj1g3v0247900, Lj1g3v0250160, Lj1g3v0264310, Lj1g3v0264320, Lj1g3v0264380, Lj1g3v0411380, Lj1g3v0415490, Lj1g3v0415790, Lj1g3v0415800, Lj1g3v0426460, Lj1g3v0592110, Lj1g3v0606330, Lj1g3v0672360, Lj1g3v0765580, Lj1g3v0786180, Lj1g3v0786200, Lj1g3v0809830,
Lj1g3v0811890, Lj1g3v0874240, Lj1g3v0937450, Lj1g3v1091080, Lj1g3v1091200, Lj1g3v1092680, Lj1g3v1170780, Lj1g3v1180840, Lj1g3v1182090, Lj1g3v1182100, Lj1g3v1303690, Lj1g3v1362020, Lj1g3v1363320, Lj1g3v1380920, Lj1g3v1480640, Lj1g3v1485050, Lj1g3v1501520, Lj1g3v1548700, Lj1g3v1559000, Lj1g3v1559050, Lj1g3v1599130, Lj1g3v1605280, Lj1g3v1638760, Lj1g3v1649010, Lj1g3v1686640,
Lj1g3v1720110, Lj1g3v1784250, Lj1g3v1785910, Lj1g3v1787530, Lj1g3v1810060, Lj1g3v1841230, Lj1g3v1911690, Lj1g3v1931410, Lj1g3v2036350, Lj1g3v2036520, Lj1g3v2040870, Lj1g3v2063110, Lj1g3v2063180, Lj1g3v2068780, Lj1g3v2095570, Lj1g3v2096050, Lj1g3v2110600, Lj1g3v2140780, Lj1g3v2143380, Lj1g3v2312940, Lj1g3v2431830, Lj1g3v2447050, Lj1g3v2448110, Lj1g3v2471290, Lj1g3v2536140,
Lj1g3v2557420, Lj1g3v2580720, Lj1g3v2584640, Lj1g3v2610290, Lj1g3v2627530, Lj1g3v2808090, Lj1g3v2808100, Lj1g3v2896230, Lj1g3v2898480, Lj1g3v2922870, Lj1g3v2922930, Lj1g3v2927350, Lj1g3v2938570, Lj1g3v3024060, Lj1g3v3041520, Lj1g3v3116340, Lj1g3v3116530, Lj1g3v3317330, Lj1g3v3318560, Lj1g3v3328760, Lj1g3v3328770, Lj1g3v3328890, Lj1g3v3354490, Lj1g3v3441300, Lj1g3v3443880,
Lj1g3v3444020, Lj1g3v3530560, Lj1g3v3580300, Lj1g3v3594900, Lj1g3v3598300, Lj1g3v3642180, Lj1g3v3642200, Lj1g3v3690050, Lj1g3v3716650, Lj1g3v3834320, Lj1g3v3835750, Lj1g3v3944940, Lj1g3v3960350, Lj1g3v3960360, Lj1g3v3974940, Lj1g3v3975630, Lj1g3v3978260, Lj1g3v4012800, Lj1g3v4058640, Lj1g3v4182250, Lj1g3v4226850, Lj1g3v4303230, Lj1g3v4434350, Lj1g3v4435500, Lj1g3v4450470,
Lj1g3v4457750, Lj1g3v4528460, Lj1g3v4528540, Lj1g3v4579160, Lj1g3v4604410, Lj1g3v4692910, Lj1g3v4694360, Lj1g3v4729130, Lj1g3v4752590, Lj1g3v4752870, Lj1g3v4752940, Lj1g3v4763930, Lj1g3v4764150, Lj1g3v4764270, Lj1g3v4807700, Lj1g3v4807710, Lj1g3v4819950, Lj1g3v4865600, Lj1g3v4901110, Lj1g3v4901120, Lj1g3v4917500, Lj1g3v4918710, Lj1g3v4919930, Lj1g3v4931090, Lj1g3v4931100,
Lj1g3v4931150, Lj1g3v4955070, Lj1g3v4955160, Lj1g3v5060760, Lj1g3v5061080, Lj1g3v5062390, Lj1g3v5062530, Lj1g3v5062610, Lj2g3v0039270, Lj2g3v0061790, Lj2g3v0136380, Lj2g3v0136510, Lj2g3v0136520, Lj2g3v0167100, Lj2g3v0263890, Lj2g3v0263900, Lj2g3v0266440, Lj2g3v0276680, Lj2g3v0286900, Lj2g3v0297100, Lj2g3v0308690, Lj2g3v0308700, Lj2g3v0320630, Lj2g3v0332800, Lj2g3v0371600,
Lj2g3v0371750, Lj2g3v0415300.2, Lj2g3v0571360, Lj2g3v0571550, Lj2g3v0604300, Lj2g3v0604310, Lj2g3v0621240, Lj2g3v0621340, Lj2g3v0621820, Lj2g3v0632630, Lj2g3v0632690, Lj2g3v0636890, Lj2g3v0636900, Lj2g3v0661330, Lj2g3v0690080, Lj2g3v0690090, Lj2g3v0690100, Lj2g3v0727340, Lj2g3v0813150, Lj2g3v0813160, Lj2g3v0813560, Lj2g3v0890210, Lj2g3v0914270, Lj2g3v0914910, Lj2g3v0945220,
Lj2g3v0945230, Lj2g3v1014160, Lj2g3v1020000, Lj2g3v1022150, Lj2g3v1035900, Lj2g3v1035910, Lj2g3v1069330, Lj2g3v1105240, Lj2g3v1130640, Lj2g3v1141870, Lj2g3v1168790, Lj2g3v1192960, Lj2g3v1198830, Lj2g3v1198840, Lj2g3v1203410, Lj2g3v1203420, Lj2g3v1241190, Lj2g3v1277550, Lj2g3v1277580, Lj2g3v1349220, Lj2g3v1367160, Lj2g3v1367170, Lj2g3v1378950, Lj2g3v1378960, Lj2g3v1389060,
Lj2g3v1389130, Lj2g3v1389140, Lj2g3v1389150, Lj2g3v1389330, Lj2g3v1389340, Lj2g3v1402690, Lj2g3v1415060, Lj2g3v1415170, Lj2g3v1436880, Lj2g3v1469770, Lj2g3v1509400, Lj2g3v1574200, Lj2g3v1644320, Lj2g3v1646650, Lj2g3v1815210, Lj2g3v1902120, Lj2g3v1925700, Lj2g3v1968200, Lj2g3v1968350, Lj2g3v1968360, Lj2g3v1980730, Lj2g3v1980790, Lj2g3v1988580, Lj2g3v2002180, Lj2g3v2013130,
Lj2g3v2051040, Lj2g3v2087770, Lj2g3v2087780, Lj2g3v2124170, Lj2g3v2124920, Lj2g3v2207720, Lj2g3v2315120, Lj2g3v2365800, Lj2g3v2365870, Lj2g3v2414960, Lj2g3v2449280, Lj2g3v2512070, Lj2g3v2537500, Lj2g3v2586670, Lj2g3v2661510, Lj2g3v2736580, Lj2g3v3022820, Lj2g3v3059710, Lj2g3v3281240, Lj2g3v3319300, Lj2g3v3320690, Lj3g3v0139550, Lj3g3v0211950, Lj3g3v0290310, Lj3g3v0290550,
Lj3g3v0323350, Lj3g3v0323470, Lj3g3v0381700, Lj3g3v0397400, Lj3g3v0420640, Lj3g3v0422690, Lj3g3v0428700, Lj3g3v0429030, Lj3g3v0429040, Lj3g3v0429560, Lj3g3v0429660, Lj3g3v0429730, Lj3g3v0668980, Lj3g3v0681760, Lj3g3v0718760, Lj3g3v0797320, Lj3g3v0821130, Lj3g3v0821340, Lj3g3v0821430, Lj3g3v0824770, Lj3g3v0948680, Lj3g3v0950230, Lj3g3v0950450, Lj3g3v0966430, Lj3g3v1016590,
Lj3g3v1061490, Lj3g3v1101700, Lj3g3v1112930, Lj3g3v1112980, Lj3g3v1125800, Lj3g3v1128980, Lj3g3v1132700, Lj3g3v1297180, Lj3g3v1297190, Lj3g3v1297200, Lj3g3v1297210, Lj3g3v1297230, Lj3g3v1393780, Lj3g3v1422940, Lj3g3v1507230, Lj3g3v1507380, Lj3g3v1527680, Lj3g3v1527690, Lj3g3v1531170, Lj3g3v1541370, Lj3g3v1666000, Lj3g3v1666200, Lj3g3v1770890, Lj3g3v1834200, Lj3g3v1876090,
Lj3g3v1933100, Lj3g3v1970080, Lj3g3v1970090, Lj3g3v1970100, Lj3g3v1983560, Lj3g3v2027110, Lj3g3v2095990, Lj3g3v2174840, Lj3g3v2309690, Lj3g3v2317950, Lj3g3v2317960, Lj3g3v2318260, Lj3g3v2482020, Lj3g3v2483050, Lj3g3v2576120, Lj3g3v2576880, Lj3g3v2576920, Lj3g3v2635570, Lj3g3v2658850, Lj3g3v2658860, Lj3g3v2691700, Lj3g3v2691770, Lj3g3v2693110, Lj3g3v2693410, Lj3g3v2693440,
Lj3g3v2768280, Lj3g3v2849040, Lj3g3v2886990, Lj3g3v2887000, Lj3g3v2920900, Lj3g3v2987120, Lj3g3v2995810, Lj3g3v2996010, Lj3g3v3006120, Lj3g3v3016620, Lj3g3v3236550, Lj3g3v3243180, Lj3g3v3338220, Lj3g3v3360750, Lj3g3v3376220, Lj3g3v3376290, Lj3g3v3430170, Lj3g3v3430200, Lj3g3v3510280, Lj3g3v3527070, Lj3g3v3527250, Lj3g3v3527430, Lj3g3v3527540, Lj3g3v3527560, Lj3g3v3639240,
Lj3g3v3639670, Lj3g3v3639910, Lj3g3v3654510, Lj4g3v0071090, Lj4g3v0119760, Lj4g3v0136690, Lj4g3v0149180, Lj4g3v0149320, Lj4g3v0151540, Lj4g3v0153730, Lj4g3v0153880, Lj4g3v0210410, Lj4g3v0210880, Lj4g3v0210920, Lj4g3v0210950, Lj4g3v0214760, Lj4g3v0215500, Lj4g3v0215540, Lj4g3v0215560, Lj4g3v0216600, Lj4g3v0244160, Lj4g3v0280850, Lj4g3v0280860, Lj4g3v0281100, Lj4g3v0281110,
Lj4g3v0335790, Lj4g3v0336260, Lj4g3v0337990, Lj4g3v0338050, Lj4g3v0338060, Lj4g3v0388280, Lj4g3v0450990, Lj4g3v0462520, Lj4g3v0462590, Lj4g3v0462600, Lj4g3v0473360, Lj4g3v0473630, Lj4g3v0483960, Lj4g3v0485730, Lj4g3v0485920, Lj4g3v0485930, Lj4g3v0486130, Lj4g3v0575370, Lj4g3v0587820, Lj4g3v0633490, Lj4g3v0654140, Lj4g3v0654190, Lj4g3v0654210, Lj4g3v0654320, Lj4g3v0654530,
Lj4g3v0654620, Lj4g3v0669740, Lj4g3v0770880, Lj4g3v0843210, Lj4g3v0867510, Lj4g3v0937740, Lj4g3v0987840, Lj4g3v1037660, Lj4g3v1037680, Lj4g3v1089280, Lj4g3v1097050, Lj4g3v1107350, Lj4g3v1107370, Lj4g3v1107380, Lj4g3v1107870, Lj4g3v1108340, Lj4g3v1202190, Lj4g3v1202200, Lj4g3v1202220, Lj4g3v1212390, Lj4g3v1212470, Lj4g3v1214920, Lj4g3v1220440, Lj4g3v1223790, Lj4g3v1223860,
Lj4g3v1258030, Lj4g3v1259270, Lj4g3v1273840, Lj4g3v1284990, Lj4g3v1303750, Lj4g3v1316310, Lj4g3v1316320, Lj4g3v1329120, Lj4g3v1333580, Lj4g3v1388950, Lj4g3v1389130, Lj4g3v1389140, Lj4g3v1524870, Lj4g3v1560500, Lj4g3v1562760, Lj4g3v1586960, Lj4g3v1658750, Lj4g3v1736160, Lj4g3v1802320, Lj4g3v1833620, Lj4g3v1880530, Lj4g3v1880570, Lj4g3v1880580, Lj4g3v1881370, Lj4g3v1881730,
Lj4g3v1894390, Lj4g3v1972150, Lj4g3v1972160, Lj4g3v1984710, Lj4g3v2000880, Lj4g3v2023900, Lj4g3v2046180, Lj4g3v2058330, Lj4g3v2120470, Lj4g3v2122860, Lj4g3v2175060, Lj4g3v2214890, Lj4g3v2215060, Lj4g3v2253640, Lj4g3v2266260, Lj4g3v2266270, Lj4g3v2294420, Lj4g3v2311360, Lj4g3v2313610, Lj4g3v2434970, Lj4g3v2446210, Lj4g3v2468310, Lj4g3v2539410, Lj4g3v2551500, Lj4g3v2573830,
Lj4g3v2573890, Lj4g3v2573930, Lj4g3v2578210, Lj4g3v2618490, Lj4g3v2728290, Lj4g3v2731600, Lj4g3v2754430, Lj4g3v2785760, Lj4g3v2785770, Lj4g3v2819990, Lj4g3v2846230, Lj4g3v2846240, Lj4g3v2883300, Lj4g3v2962370, Lj4g3v2962380, Lj4g3v2973590, Lj4g3v2989000, Lj4g3v3015230, Lj4g3v3071630, Lj4g3v3113390, Lj4g3v3114590, Lj4g3v3114600, Lj4g3v3114610, Lj4g3v3115090, Lj5g3v0085050,
Lj5g3v0085140, Lj5g3v0088440, Lj5g3v0091580, Lj5g3v0108750, Lj5g3v0123200, Lj5g3v0196950, Lj5g3v0290410, Lj5g3v0295920, Lj5g3v0308460, Lj5g3v0391460, Lj5g3v0433740, Lj5g3v0470300, Lj5g3v0510840, Lj5g3v0511080, Lj5g3v0511090, Lj5g3v0528670, Lj5g3v0528680, Lj5g3v0575460, Lj5g3v0612050, Lj5g3v0612060, Lj5g3v0616110, Lj5g3v0626980, Lj5g3v0659590, Lj5g3v0706650, Lj5g3v0709770,
Lj5g3v0710850, Lj5g3v0841110, Lj5g3v0845660, Lj5g3v0875570, Lj5g3v0875960, Lj5g3v0878230, Lj5g3v0878380, Lj5g3v0900750, Lj5g3v0900890, Lj5g3v0900900, Lj5g3v0921080, Lj5g3v0921180, Lj5g3v0963050, Lj5g3v0976260, Lj5g3v1001970, Lj5g3v1004360, Lj5g3v1004370, Lj5g3v1004430, Lj5g3v1015110, Lj5g3v1129540, Lj5g3v1427660, Lj5g3v1494640, Lj5g3v1498200, Lj5g3v1535570, Lj5g3v1585220,
Lj5g3v1696740, Lj5g3v1697010, Lj5g3v1697020, Lj5g3v1698970, Lj5g3v1699110, Lj5g3v1701520, Lj5g3v1724920, Lj5g3v1811420, Lj5g3v1816250, Lj5g3v1853140, Lj5g3v1914030, Lj5g3v1914040, Lj5g3v1949800, Lj5g3v1949810, Lj5g3v1950920, Lj5g3v1951970, Lj5g3v1959100, Lj5g3v1988690, Lj5g3v2011380, Lj5g3v2011390, Lj5g3v2013700, Lj5g3v2013720, Lj5g3v2029680, Lj5g3v2045560, Lj5g3v2099640,
Lj5g3v2099650, Lj5g3v2112030, Lj5g3v2183800, Lj5g3v2215010, Lj5g3v2216090, Lj5g3v2216100, Lj5g3v2288680, Lj5g3v2298230, Lj6g3v0040210, Lj6g3v0098530, Lj6g3v0184470, Lj6g3v0184480, Lj6g3v0433970, Lj6g3v0437250, Lj6g3v0437400, Lj6g3v0463440, Lj6g3v0521650, Lj6g3v0575010, Lj6g3v0585840, Lj6g3v0608280, Lj6g3v0657720, Lj6g3v0657940, Lj6g3v0727890, Lj6g3v0802220, Lj6g3v0815780,
Lj6g3v0855540, Lj6g3v0898720, Lj6g3v0918840, Lj6g3v0920390, Lj6g3v0925910, Lj6g3v0931320, Lj6g3v1008050, Lj6g3v1055580, Lj6g3v1077340, Lj6g3v1077500, Lj6g3v1077810, Lj6g3v1077990, Lj6g3v1078510, Lj6g3v1093310, Lj6g3v1177340, Lj6g3v1333090, Lj6g3v1333130, Lj6g3v1358570, Lj6g3v1513530, Lj6g3v1515930, Lj6g3v1629930, Lj6g3v1693040, Lj6g3v1753300, Lj6g3v1878780, Lj6g3v1878790,
Lj6g3v1878800, Lj6g3v1898130, Lj6g3v1904530, Lj6g3v1931430, Lj6g3v1931440, Lj6g3v1946380, Lj6g3v1983300, Lj6g3v1984330, Lj6g3v2017350, Lj6g3v2218820, Lj6g3v2218840, Lj6g3v2218880, Lj6g3v2218890, Lj6g3v2222000, Lj6g3v2275040, Lj6g3v2275120, Lj6g3v2275130, Lj6g3v2275190
